ecModel_batch_curated (Yeast-Species-GEMs, ec_Lachancea_fermentati_GEM): Fatty acid degradation
Organism: Lachancea fermentati
137 reactions and 16 genes.

1. acetyl-CoA C-acyltransferase (palmitoyl-CoA), EC 2.3.1.16
   3-oxooctadecanoyl-CoA + coenzyme A -> acetyl-CoA + palmitoyl-CoA  (peroxisome)
   Genes: A0A1G4ME44_LACFM

2. fatty-acid--CoA ligase (hexadecanoate) (reversible), EC 6.2.1.3
   AMP + diphosphate + palmitoyl-CoA -> ATP + coenzyme A + palmitate  (peroxisome)
   Genes: A0A1G4MEW0_LACFM

3. fatty-acid--CoA ligase (hexadecanoate), EC 6.2.1.3
   ATP + coenzyme A + palmitate -> AMP + diphosphate + palmitoyl-CoA  (peroxisome)
   Genes: A0A1G4MEW0_LACFM

4. acyl-CoA oxidase (hexadecanoyl-CoA) (No1)
   oxygen [peroxisome] + palmitoyl-CoA [peroxisome] + 0.00017921 prot_A0A1G4MGK9 [cytoplasm] -> hexadec-2-enoyl-CoA [peroxisome] + hydrogen peroxide [peroxisome]
   Genes: A0A1G4MGK9_LACFM

5. acetyl-CoA C-acyltransferase (tetracosanoyl-CoA), EC 2.3.1.16
   3-oxohexacosanoyl-CoA + coenzyme A -> acetyl-CoA + tetracosanoyl-CoA  (peroxisome)
   Genes: A0A1G4ME44_LACFM

6. acyl-CoA oxidase (tetracosanoyl-CoA) (No1)
   oxygen [peroxisome] + tetracosanoyl-CoA [peroxisome] + 0.00017921 prot_A0A1G4MGK9 [cytoplasm] -> hydrogen peroxide [peroxisome] + trans-tetracos-2-enoyl-CoA [peroxisome]
   Genes: A0A1G4MGK9_LACFM

7. acetyl-CoA C-acyltransferase (myristoyl-CoA), EC 2.3.1.16
   3-oxopalmitoyl-CoA + coenzyme A -> acetyl-CoA + myristoyl-CoA  (peroxisome)
   Genes: A0A1G4ME44_LACFM

8. fatty-acid--CoA ligase (tetradecanoate) (reversible), EC 6.2.1.3
   AMP + diphosphate + myristoyl-CoA -> ATP + coenzyme A + myristate  (peroxisome)
   Genes: A0A1G4MEW0_LACFM

9. fatty-acid--CoA ligase (tetradecanoate), EC 6.2.1.3
   ATP + coenzyme A + myristate -> AMP + diphosphate + myristoyl-CoA  (peroxisome)
   Genes: A0A1G4MEW0_LACFM

10. acyl-CoA oxidase (tetradecanoyl-CoA) (No1)
   myristoyl-CoA [peroxisome] + oxygen [peroxisome] + 0.00017921 prot_A0A1G4MGK9 [cytoplasm] -> hydrogen peroxide [peroxisome] + trans-tetradec-2-enoyl-CoA [peroxisome]
   Genes: A0A1G4MGK9_LACFM

11. acetyl-CoA C-acyltransferase (lauroyl-CoA), EC 2.3.1.16
   3-oxotetradecanoyl-CoA + coenzyme A -> acetyl-CoA + lauroyl-CoA  (peroxisome)
   Genes: A0A1G4ME44_LACFM

12. fatty-acid--CoA ligase (dodecanoate) (reversible), EC 6.2.1.3
   AMP + diphosphate + lauroyl-CoA -> ATP + coenzyme A + laurate  (peroxisome)
   Genes: A0A1G4MEW0_LACFM

13. fatty-acid--CoA ligase (dodecanoate), EC 6.2.1.3
   ATP + coenzyme A + laurate -> AMP + diphosphate + lauroyl-CoA  (peroxisome)
   Genes: A0A1G4MEW0_LACFM

14. acyl-CoA oxidase (dodecanoyl-CoA) (No1)
   lauroyl-CoA [peroxisome] + oxygen [peroxisome] + 0.00017921 prot_A0A1G4MGK9 [cytoplasm] -> hydrogen peroxide [peroxisome] + trans-dodec-2-enoyl-CoA [peroxisome]
   Genes: A0A1G4MGK9_LACFM

15. acetyl-CoA C-acyltransferase (octanoyl-CoA), EC 2.3.1.16
   3-oxodecanoyl-CoA + coenzyme A -> acetyl-CoA + octanoyl-CoA  (peroxisome)
   Genes: A0A1G4ME44_LACFM

16. fatty-acid--CoA ligase (octanoate) (reversible), EC 6.2.1.3
   AMP + diphosphate + octanoyl-CoA -> ATP + coenzyme A + octanoate  (peroxisome)
   Genes: A0A1G4MEW0_LACFM

17. fatty-acid--CoA ligase (octanoate), EC 6.2.1.3
   ATP + coenzyme A + octanoate -> AMP + diphosphate + octanoyl-CoA  (peroxisome)
   Genes: A0A1G4MEW0_LACFM

18. acyl-CoA oxidase (octanoyl-CoA) (No1)
   octanoyl-CoA [peroxisome] + oxygen [peroxisome] + 0.00017921 prot_A0A1G4MGK9 [cytoplasm] -> hydrogen peroxide [peroxisome] + trans-oct-2-enoyl-CoA [peroxisome]
   Genes: A0A1G4MGK9_LACFM

19. acetyl-CoA C-acyltransferase (decanoyl-CoA), EC 2.3.1.16
   3-oxolauroyl-CoA + coenzyme A -> acetyl-CoA + decanoyl-CoA  (peroxisome)
   Genes: A0A1G4ME44_LACFM

20. fatty-acid--CoA ligase (decanoate) (reversible), EC 6.2.1.3
   AMP + decanoyl-CoA + diphosphate -> ATP + coenzyme A + decanoate  (peroxisome)
   Genes: A0A1G4MEW0_LACFM

21. fatty-acid--CoA ligase (decanoate), EC 6.2.1.3
   ATP + coenzyme A + decanoate -> AMP + decanoyl-CoA + diphosphate  (peroxisome)
   Genes: A0A1G4MEW0_LACFM

22. acyl-CoA oxidase (decanoyl-CoA) (No1)
   decanoyl-CoA [peroxisome] + oxygen [peroxisome] + 0.00017921 prot_A0A1G4MGK9 [cytoplasm] -> hydrogen peroxide [peroxisome] + trans-dec-2-enoyl-CoA [peroxisome]
   Genes: A0A1G4MGK9_LACFM

23. mitochondrial alcohol dehydrogenase, EC 1.1.1.1
   acetaldehyde + H+ + NADH -> ethanol + NAD  (mitochondrion)
   Genes: A0A1G4MI05_LACFM or A0A1G4MF63_LACFM or A0A1G4MBD6_LACFM or A0A1G4MBD6_LACFM or A0A1G4MBM3_LACFM

24. aldehyde dehydrogenase (2-methylbutanol, NAD), EC 1.1.1.1
   2-methylbutanal + H+ + NADH -> 2-methylbutanol + NAD  (mitochondrion)
   Genes: A0A1G4MI05_LACFM or A0A1G4MF63_LACFM or A0A1G4MBD6_LACFM or A0A1G4MBD6_LACFM or A0A1G4MBM3_LACFM

25. aldehyde dehydrogenase (2-phenylethanol, NAD), EC 1.1.1.1
   H+ + NADH + phenylacetaldehyde -> 2-phenylethanol + NAD  (mitochondrion)
   Genes: A0A1G4MI05_LACFM or A0A1G4MF63_LACFM or A0A1G4MBD6_LACFM or A0A1G4MBD6_LACFM or A0A1G4MBM3_LACFM

26. aldehyde dehydrogenase (acetylaldehyde, NAD), EC 1.2.1.5
   acetaldehyde + H2O + NAD -> acetate + 2 H+ + NADH  (mitochondrion)
   Genes: A0A1G4MIB6_LACFM or A0A1G4MIB6_LACFM or A0A1G4M7Q9_LACFM or A0A1G4MC91_LACFM

27. aldehyde dehydrogenase (acetylaldehyde, NADP), EC 1.2.1.5
   acetaldehyde + H2O + NADP(+) -> acetate + 2 H+ + NADPH  (mitochondrion)
   Genes: A0A1G4MIB6_LACFM or A0A1G4MIB6_LACFM or A0A1G4M7Q9_LACFM or A0A1G4MC91_LACFM

28. aldehyde dehydrogenase (indole-3-acetaldehyde, NAD), EC 1.2.1.5
   H2O + indol-3-ylacetaldehyde + NAD -> 2 H+ + indole-3-acetate + NADH  (mitochondrion)
   Genes: A0A1G4MIB6_LACFM or A0A1G4MIB6_LACFM or A0A1G4M7Q9_LACFM or A0A1G4MC91_LACFM

29. aldehyde dehydrogenase (indole-3-acetaldehyde, NADP), EC 1.2.1.5
   H2O + indol-3-ylacetaldehyde + NADP(+) -> 2 H+ + indole-3-acetate + NADPH  (mitochondrion)
   Genes: A0A1G4MIB6_LACFM or A0A1G4MIB6_LACFM or A0A1G4M7Q9_LACFM or A0A1G4MC91_LACFM

30. aldehyde dehydrogenase (isoamyl alcohol, NAD), EC 1.1.1.1
   3-methylbutanal + H+ + NADH -> isoamylol + NAD  (mitochondrion)
   Genes: A0A1G4MI05_LACFM or A0A1G4MF63_LACFM or A0A1G4MBD6_LACFM or A0A1G4MBD6_LACFM or A0A1G4MBM3_LACFM

31. aldehyde dehydrogenase (isobutyl alcohol, NAD), EC 1.1.1.1
   H+ + isobutyraldehyde + NADH -> isobutanol + NAD  (mitochondrion)
   Genes: A0A1G4MI05_LACFM or A0A1G4MF63_LACFM or A0A1G4MBD6_LACFM or A0A1G4MBD6_LACFM or A0A1G4MBM3_LACFM

32. aldehyde dehydrogenase (tryptophol, NAD), EC 1.1.1.1
   H+ + indol-3-ylacetaldehyde + NADH -> NAD + tryptophol  (mitochondrion)
   Genes: A0A1G4MI05_LACFM or A0A1G4MF63_LACFM or A0A1G4MBD6_LACFM or A0A1G4MBD6_LACFM or A0A1G4MBM3_LACFM

33. Aminobutyraldehyde dehydrogenase, EC 1.2.1.5
   4-aminobutanal + H2O + NAD -> gamma-aminobutyrate + 2 H+ + NADH  (mitochondrion)
   Genes: A0A1G4MIB6_LACFM or A0A1G4MIB6_LACFM or A0A1G4M7Q9_LACFM or A0A1G4MC91_LACFM

34. N-formyltyrosine oxidase, EC 1.14.14.-
   H+ + 2 N-formyl-L-tyrosine + NADPH -> N,N'-diformyldityrosine + NADP(+)  (cytoplasm)
   Genes: A0A1G4MG15_LACFM and A0A1G4MG70_LACFM

35. aldehyde dehydrogenase (acetaldehyde, NADP), EC 1.2.1.4
   acetaldehyde + H2O + NADP(+) -> acetate + 2 H+ + NADPH  (cytoplasm)
   Genes: A0A1G4MIB6_LACFM or A0A1G4MIB6_LACFM or A0A1G4M7Q9_LACFM or A0A1G4MC91_LACFM

36. aldehyde dehydrogenase (indole-3-acetaldehyde, NADP), EC 1.2.1.4
   H2O + indol-3-ylacetaldehyde + NADP(+) -> 2 H+ + indole-3-acetate + NADPH  (cytoplasm)
   Genes: A0A1G4MIB6_LACFM or A0A1G4MIB6_LACFM or A0A1G4M7Q9_LACFM or A0A1G4MC91_LACFM

37. phytoceramidase, EC 1.14.14.-
   cerotic acid + phytosphingosine -> ceramide-2 (C26)  (endoplasmic reticulum)
   Genes: A0A1G4MG15_LACFM

38. acetyl-CoA C-acyltransferase (acetyl-CoA), EC 2.3.1.16
   coenzyme A + acetoacetyl-CoA -> 2 acetyl-CoA  (peroxisome)
   Genes: A0A1G4ME44_LACFM

39. acetyl-CoA C-acyltransferase (butanoyl-CoA), EC 2.3.1.16
   coenzyme A + 3-oxohexanoyl-CoA -> acetyl-CoA + butanoyl-CoA  (peroxisome)
   Genes: A0A1G4ME44_LACFM

40. acyl-CoA oxidase (butanoyl-CoA) (No1)
   oxygen [peroxisome] + butanoyl-CoA [peroxisome] + 0.00017921 prot_A0A1G4MGK9 [cytoplasm] -> hydrogen peroxide [peroxisome] + but-2-enoyl-CoA [peroxisome]
   Genes: A0A1G4MGK9_LACFM

41. acetyl-CoA C-acyltransferase (hexanoyl-CoA), EC 2.3.1.16
   coenzyme A + 3-oxooctanoyl-CoA -> acetyl-CoA + hexanoyl-CoA  (peroxisome)
   Genes: A0A1G4ME44_LACFM

42. acyl-CoA oxidase (hexanoyl-CoA) (No1)
   oxygen [peroxisome] + hexanoyl-CoA [peroxisome] + 0.00017921 prot_A0A1G4MGK9 [cytoplasm] -> hydrogen peroxide [peroxisome] + trans-hex-2-enoyl-CoA [peroxisome]
   Genes: A0A1G4MGK9_LACFM

43. acetyl-CoA C-acyltransferase (stearoyl-CoA), EC 2.3.1.16
   coenzyme A + 3-oxoicosanoyl-CoA -> acetyl-CoA + stearoyl-CoA  (peroxisome)
   Genes: A0A1G4ME44_LACFM

44. fatty-acid--CoA ligase (octadecanoate), peroxisome (reversible), EC 6.2.1.3
   AMP + diphosphate + stearoyl-CoA -> ATP + coenzyme A + stearate  (peroxisome)
   Genes: A0A1G4MEW0_LACFM

45. fatty-acid--CoA ligase (octadecanoate), peroxisome, EC 6.2.1.3
   ATP + coenzyme A + stearate -> AMP + diphosphate + stearoyl-CoA  (peroxisome)
   Genes: A0A1G4MEW0_LACFM

46. acyl-CoA oxidase (octadecanoyl-CoA) (No1)
   oxygen [peroxisome] + stearoyl-CoA [peroxisome] + 0.00017921 prot_A0A1G4MGK9 [cytoplasm] -> hydrogen peroxide [peroxisome] + trans-octadec-2-enoyl-CoA [peroxisome]
   Genes: A0A1G4MGK9_LACFM

47. acetyl-CoA C-acyltransferase (icosanoyl-CoA), EC 2.3.1.16
   coenzyme A + 3-oxodocosanoyl-CoA -> acetyl-CoA + icosanoyl-CoA  (peroxisome)
   Genes: A0A1G4ME44_LACFM

48. acyl-CoA oxidase (icosanoyl-CoA) (No1)
   oxygen [peroxisome] + icosanoyl-CoA [peroxisome] + 0.00017921 prot_A0A1G4MGK9 [cytoplasm] -> hydrogen peroxide [peroxisome] + trans-icos-2-enoyl-CoA [peroxisome]
   Genes: A0A1G4MGK9_LACFM

49. acetyl-CoA C-acyltransferase (docosanoyl-CoA), EC 2.3.1.16
   coenzyme A + 3-oxotetracosanoyl-CoA -> acetyl-CoA + docosanoyl-CoA  (peroxisome)
   Genes: A0A1G4ME44_LACFM

50. acyl-CoA oxidase (docosanoyl-CoA) (No1)
   oxygen [peroxisome] + docosanoyl-CoA [peroxisome] + 0.00017921 prot_A0A1G4MGK9 [cytoplasm] -> hydrogen peroxide [peroxisome] + trans-docos-2-enoyl-CoA [peroxisome]
   Genes: A0A1G4MGK9_LACFM

51. acetyl-CoA C-acyltransferase (cis-tetradec-7-enoyl-CoA), EC 2.3.1.16
   coenzyme A + 3-oxo-cis-hexadec-9-enoyl-CoA -> acetyl-CoA + cis-tetradec-7-enoyl-CoA  (peroxisome)
   Genes: A0A1G4ME44_LACFM

52. acyl-CoA oxidase (cis-tetradec-7-enoyl-CoA) (No1)
   oxygen [peroxisome] + cis-tetradec-7-enoyl-CoA [peroxisome] + 0.00017921 prot_A0A1G4MGK9 [cytoplasm] -> hydrogen peroxide [peroxisome] + trans-2,cis-7-tetradecadienoyl-CoA [peroxisome]
   Genes: A0A1G4MGK9_LACFM

53. acetyl-CoA C-acyltransferase (cis-dodec-5-enoyl-CoA), EC 2.3.1.16
   coenzyme A + 3-oxo-cis-tetradec-7-enoyl-CoA -> acetyl-CoA + cis-dodec-5-enoyl-CoA  (peroxisome)
   Genes: A0A1G4ME44_LACFM

54. acyl-CoA oxidase (cis-dodec-5-enoyl-CoA) (No1)
   oxygen [peroxisome] + cis-dodec-5-enoyl-CoA [peroxisome] + 0.00017921 prot_A0A1G4MGK9 [cytoplasm] -> hydrogen peroxide [peroxisome] + trans-2,cis-5-dodecadienoyl-CoA [peroxisome]
   Genes: A0A1G4MGK9_LACFM

55. delta3,delta2-enoyl-CoA isomerase (trans-2,cis-5-dodecadienoyl-CoA), EC 5.3.3.8
   trans-2,cis-5-dodecadienoyl-CoA -> trans-3,cis-5-dodecadienoyl-CoA  (peroxisome)
   Genes: A0A1G4M9W2_LACFM

56. acetyl-CoA C-acyltransferase (cis-dec-3-enoyl-CoA), EC 2.3.1.16
   coenzyme A + 3-oxo-cis-dodec-5-enoyl-CoA -> acetyl-CoA + cis-dec-3-enoyl-CoA  (peroxisome)
   Genes: A0A1G4ME44_LACFM

57. delta3,delta2-enoyl-CoA isomerase (cis-dec-3-enoyl-CoA), EC 5.3.3.8
   cis-dec-3-enoyl-CoA -> trans-dec-2-enoyl-CoA  (peroxisome)
   Genes: A0A1G4M9W2_LACFM

58. acetyl-CoA C-acyltransferase (cis-hexadec-7-enoyl-CoA), EC 2.3.1.16
   coenzyme A + 3-oxo-cis-octadec-9-enoyl-CoA -> acetyl-CoA + cis-hexadec-7-enoyl-CoA  (peroxisome)
   Genes: A0A1G4ME44_LACFM

59. acyl-CoA oxidase (cis-hexadec-7-enoyl-CoA) (No1)
   oxygen [peroxisome] + cis-hexadec-7-enoyl-CoA [peroxisome] + 0.00017921 prot_A0A1G4MGK9 [cytoplasm] -> hydrogen peroxide [peroxisome] + trans-2,cis-7-hexadecadienoyl-CoA [peroxisome]
   Genes: A0A1G4MGK9_LACFM

60. acetyl-CoA C-acyltransferase (cis-tetradec-5-enoyl-CoA), EC 2.3.1.16
   coenzyme A + 3-oxo-cis-hexadec-7-enoyl-CoA -> acetyl-CoA + cis-tetradec-5-enoyl-CoA  (peroxisome)
   Genes: A0A1G4ME44_LACFM

61. acyl-CoA oxidase (cis-tetradec-5-enoyl-CoA) (No1)
   oxygen [peroxisome] + cis-tetradec-5-enoyl-CoA [peroxisome] + 0.00017921 prot_A0A1G4MGK9 [cytoplasm] -> hydrogen peroxide [peroxisome] + trans-2,cis-5-tetradecadienoyl-CoA [peroxisome]
   Genes: A0A1G4MGK9_LACFM

62. delta3,delta2-enoyl-CoA isomerase (trans-2,cis-5-tetradecadienoyl-CoA), EC 5.3.3.8
   trans-2,cis-5-tetradecadienoyl-CoA -> trans-3,cis-5-tetradecadienoyl-CoA  (peroxisome)
   Genes: A0A1G4M9W2_LACFM

63. acetyl-CoA C-acyltransferase (cis-dodec-3-enoyl-CoA), EC 2.3.1.16
   coenzyme A + 3-oxo-cis-tetradec-5-enoyl-CoA -> acetyl-CoA + cis-dodec-3-enoyl-CoA  (peroxisome)
   Genes: A0A1G4ME44_LACFM

64. delta3,delta2-enoyl-CoA isomerase (cis-dodec-3-enoyl-CoA), EC 5.3.3.8
   cis-dodec-3-enoyl-CoA -> trans-dodec-2-enoyl-CoA  (peroxisome)
   Genes: A0A1G4M9W2_LACFM

65. delta3,delta2-enoyl-CoA isomerase (trans-dodec-3-enoyl-CoA), EC 5.3.3.8
   trans-dodec-3-enoyl-CoA -> trans-dodec-2-enoyl-CoA  (peroxisome)
   Genes: A0A1G4M9W2_LACFM

66. delta3,delta2-enoyl-CoA isomerase (trans-tetradec-3-enoyl-CoA), EC 5.3.3.8
   trans-tetradec-3-enoyl-CoA -> trans-tetradec-2-enoyl-CoA  (peroxisome)
   Genes: A0A1G4M9W2_LACFM

67. acyl-CoA oxidase (hexacosanoyl-CoA) (No1)
   hexacosanoyl-CoA [peroxisome] + oxygen [peroxisome] + 0.00017921 prot_A0A1G4MGK9 [cytoplasm] -> hydrogen peroxide [peroxisome] + trans-hexacos-2-enoyl-CoA [peroxisome]
   Genes: A0A1G4MGK9_LACFM

68. aldehyde dehydrogenase (2-methylbutanol, NAD) (arm)
   2-methylbutanal + H+ + NADH -> pmet_r_0166  (cytoplasm)
   Genes: A0A1G4M7H2_LACFM or A0A1G4MF63_LACFM or A0A1G4MBD6_LACFM or A0A1G4MBD6_LACFM or A0A1G4MBM3_LACFM

69. aldehyde dehydrogenase (2-methylbutanol, NAD) (No1)
   pmet_r_0166 + 8.0515e-06 prot_A0A1G4M7H2 -> 2-methylbutanol + NAD  (cytoplasm)
   Genes: A0A1G4M7H2_LACFM

70. aldehyde dehydrogenase (2-methylbutanol, NAD) (No2)
   pmet_r_0166 + 8.0515e-06 prot_A0A1G4MF63 -> 2-methylbutanol + NAD  (cytoplasm)
   Genes: A0A1G4MF63_LACFM

71. aldehyde dehydrogenase (2-methylbutanol, NAD) (No3)
   pmet_r_0166 + 8.0515e-06 prot_A0A1G4MBD6 -> 2-methylbutanol + NAD  (cytoplasm)
   Genes: A0A1G4MBD6_LACFM

72. aldehyde dehydrogenase (2-methylbutanol, NAD) (No4)
   pmet_r_0166 + 8.0515e-06 prot_A0A1G4MBM3 -> 2-methylbutanol + NAD  (cytoplasm)
   Genes: A0A1G4MBD6_LACFM

73. aldehyde dehydrogenase (2-phenylethanol, NAD) (arm)
   H+ + NADH + phenylacetaldehyde -> pmet_r_0169  (cytoplasm)
   Genes: A0A1G4M7H2_LACFM or A0A1G4MF63_LACFM or A0A1G4MBD6_LACFM or A0A1G4MBD6_LACFM or A0A1G4MBM3_LACFM

74. aldehyde dehydrogenase (2-phenylethanol, NAD) (No1)
   8.0515e-06 prot_A0A1G4M7H2 + pmet_r_0169 -> 2-phenylethanol + NAD  (cytoplasm)
   Genes: A0A1G4M7H2_LACFM

75. aldehyde dehydrogenase (2-phenylethanol, NAD) (No2)
   8.0515e-06 prot_A0A1G4MF63 + pmet_r_0169 -> 2-phenylethanol + NAD  (cytoplasm)
   Genes: A0A1G4MF63_LACFM

76. aldehyde dehydrogenase (2-phenylethanol, NAD) (No3)
   8.0515e-06 prot_A0A1G4MBD6 + pmet_r_0169 -> 2-phenylethanol + NAD  (cytoplasm)
   Genes: A0A1G4MBD6_LACFM

77. aldehyde dehydrogenase (2-phenylethanol, NAD) (No4)
   8.0515e-06 prot_A0A1G4MBM3 + pmet_r_0169 -> 2-phenylethanol + NAD  (cytoplasm)
   Genes: A0A1G4MBD6_LACFM

78. aldehyde dehydrogenase (isoamyl alcohol, NAD) (arm)
   3-methylbutanal + H+ + NADH -> pmet_r_0179  (cytoplasm)
   Genes: A0A1G4M7H2_LACFM or A0A1G4MF63_LACFM or A0A1G4MBD6_LACFM or A0A1G4MBD6_LACFM or A0A1G4MBM3_LACFM

79. aldehyde dehydrogenase (isoamyl alcohol, NAD) (No1)
   8.0515e-06 prot_A0A1G4M7H2 + pmet_r_0179 -> isoamylol + NAD  (cytoplasm)
   Genes: A0A1G4M7H2_LACFM

80. aldehyde dehydrogenase (isoamyl alcohol, NAD) (No2)
   8.0515e-06 prot_A0A1G4MF63 + pmet_r_0179 -> isoamylol + NAD  (cytoplasm)
   Genes: A0A1G4MF63_LACFM

81. aldehyde dehydrogenase (isoamyl alcohol, NAD) (No3)
   8.0515e-06 prot_A0A1G4MBD6 + pmet_r_0179 -> isoamylol + NAD  (cytoplasm)
   Genes: A0A1G4MBD6_LACFM

82. aldehyde dehydrogenase (isoamyl alcohol, NAD) (No4)
   8.0515e-06 prot_A0A1G4MBM3 + pmet_r_0179 -> isoamylol + NAD  (cytoplasm)
   Genes: A0A1G4MBD6_LACFM

83. aldehyde dehydrogenase (isobutyl alcohol, NAD) (arm)
   H+ + isobutyraldehyde + NADH -> pmet_r_0182  (cytoplasm)
   Genes: A0A1G4M7H2_LACFM or A0A1G4MF63_LACFM or A0A1G4MBD6_LACFM or A0A1G4MBD6_LACFM or A0A1G4MBM3_LACFM

84. aldehyde dehydrogenase (isobutyl alcohol, NAD) (No1)
   8.0515e-06 prot_A0A1G4M7H2 + pmet_r_0182 -> isobutanol + NAD  (cytoplasm)
   Genes: A0A1G4M7H2_LACFM

85. aldehyde dehydrogenase (isobutyl alcohol, NAD) (No2)
   8.0515e-06 prot_A0A1G4MF63 + pmet_r_0182 -> isobutanol + NAD  (cytoplasm)
   Genes: A0A1G4MF63_LACFM

86. aldehyde dehydrogenase (isobutyl alcohol, NAD) (No3)
   8.0515e-06 prot_A0A1G4MBD6 + pmet_r_0182 -> isobutanol + NAD  (cytoplasm)
   Genes: A0A1G4MBD6_LACFM

87. aldehyde dehydrogenase (isobutyl alcohol, NAD) (No4)
   8.0515e-06 prot_A0A1G4MBM3 + pmet_r_0182 -> isobutanol + NAD  (cytoplasm)
   Genes: A0A1G4MBD6_LACFM

88. aldehyde dehydrogenase (tryptophol, NAD) (arm)
   H+ + indol-3-ylacetaldehyde + NADH -> pmet_r_0186  (cytoplasm)
   Genes: A0A1G4M7H2_LACFM or A0A1G4MF63_LACFM or A0A1G4MBD6_LACFM or A0A1G4MBD6_LACFM or A0A1G4MBM3_LACFM

89. aldehyde dehydrogenase (tryptophol, NAD) (No1)
   8.0515e-06 prot_A0A1G4M7H2 + pmet_r_0186 -> NAD + tryptophol  (cytoplasm)
   Genes: A0A1G4M7H2_LACFM

90. aldehyde dehydrogenase (tryptophol, NAD) (No2)
   8.0515e-06 prot_A0A1G4MF63 + pmet_r_0186 -> NAD + tryptophol  (cytoplasm)
   Genes: A0A1G4MF63_LACFM

91. aldehyde dehydrogenase (tryptophol, NAD) (No3)
   8.0515e-06 prot_A0A1G4MBD6 + pmet_r_0186 -> NAD + tryptophol  (cytoplasm)
   Genes: A0A1G4MBD6_LACFM

92. aldehyde dehydrogenase (tryptophol, NAD) (No4)
   8.0515e-06 prot_A0A1G4MBM3 + pmet_r_0186 -> NAD + tryptophol  (cytoplasm)
   Genes: A0A1G4MBD6_LACFM

93. formaldehyde dehydrogenase (No1)
   formaldehyde + glutathione + NAD + 3.1458e-06 prot_A0A1G4M7H2 -> H+ + NADH + S-formylglutathione  (cytoplasm)
   Genes: A0A1G4M7H2_LACFM

94. acetyl-CoA C-acetyltransferase, EC 2.3.1.9
   2 acetyl-CoA -> acetoacetyl-CoA + coenzyme A  (cytoplasm)
   Genes: A0A1G4MJJ4_LACFM

95. acetyl-CoA C-acetyltransferase (reversible), EC 2.3.1.9
   acetoacetyl-CoA + coenzyme A -> 2 acetyl-CoA  (cytoplasm)
   Genes: A0A1G4MJJ4_LACFM

96. acetyl-CoA C-acetyltransferase, EC 2.3.1.9
   2 acetyl-CoA -> acetoacetyl-CoA + coenzyme A  (mitochondrion)
   Genes: A0A1G4MJJ4_LACFM

97. acetyl-CoA C-acetyltransferase (reversible), EC 2.3.1.9
   acetoacetyl-CoA + coenzyme A -> 2 acetyl-CoA  (mitochondrion)
   Genes: A0A1G4MJJ4_LACFM

98. alcohol dehydrogenase (ethanol to acetaldehyde), EC 1.1.1.1
   ethanol + NAD -> acetaldehyde + H+ + NADH  (cytoplasm)
   Genes: A0A1G4MF63_LACFM or A0A1G4MBD6_LACFM or A0A1G4MBD6_LACFM or A0A1G4MBM3_LACFM

99. alcohol dehydrogenase, (acetaldehyde to ethanol), EC 1.1.1.1
   acetaldehyde + H+ + NADH -> ethanol + NAD  (cytoplasm)
   Genes: A0A1G4MF63_LACFM or A0A1G4MBD6_LACFM or A0A1G4MBD6_LACFM or A0A1G4MBM3_LACFM

100. fatty-acid--CoA ligase (dodecanoate), ER membrane, EC 6.2.1.3
   coenzyme A + ATP + laurate -> lauroyl-CoA + AMP + diphosphate  (endoplasmic reticulum membrane)
   Genes: A0A1G4MIH6_LACFM

101. fatty-acid--CoA ligase (dodecanoate), ER membrane (reversible), EC 6.2.1.3
   lauroyl-CoA + AMP + diphosphate -> coenzyme A + ATP + laurate  (endoplasmic reticulum membrane)
   Genes: A0A1G4MIH6_LACFM

102. fatty-acid--CoA ligase (tetradecanoate), ER membrane, EC 6.2.1.3
   coenzyme A + ATP + myristate -> myristoyl-CoA + AMP + diphosphate  (endoplasmic reticulum membrane)
   Genes: A0A1G4MIH6_LACFM

103. fatty-acid--CoA ligase (tetradecanoate), ER membrane (reversible), EC 6.2.1.3
   myristoyl-CoA + AMP + diphosphate -> coenzyme A + ATP + myristate  (endoplasmic reticulum membrane)
   Genes: A0A1G4MIH6_LACFM

104. fatty-acid--CoA ligase (hexadecanoate), ER membrane, EC 6.2.1.3
   coenzyme A + ATP + palmitate -> palmitoyl-CoA + AMP + diphosphate  (endoplasmic reticulum membrane)
   Genes: A0A1G4MIH6_LACFM

105. fatty-acid--CoA ligase (hexadecanoate), ER membrane (reversible), EC 6.2.1.3
   palmitoyl-CoA + AMP + diphosphate -> coenzyme A + ATP + palmitate  (endoplasmic reticulum membrane)
   Genes: A0A1G4MIH6_LACFM

106. fatty-acid--CoA ligase (hexadecenoate), ER membrane, EC 6.2.1.3
   coenzyme A + ATP + palmitoleate -> palmitoleoyl-CoA(4-) + AMP + diphosphate  (endoplasmic reticulum membrane)
   Genes: A0A1G4MIH6_LACFM

107. fatty-acid--CoA ligase (hexadecenoate), ER membrane (reversible), EC 6.2.1.3
   palmitoleoyl-CoA(4-) + AMP + diphosphate -> coenzyme A + ATP + palmitoleate  (endoplasmic reticulum membrane)
   Genes: A0A1G4MIH6_LACFM

108. fatty-acid--CoA ligase (octadecanoate), ER membrane, EC 6.2.1.3
   coenzyme A + ATP + stearate -> stearoyl-CoA + AMP + diphosphate  (endoplasmic reticulum membrane)
   Genes: A0A1G4MIH6_LACFM

109. fatty-acid--CoA ligase (octadecanoate), ER membrane (reversible), EC 6.2.1.3
   stearoyl-CoA + AMP + diphosphate -> coenzyme A + ATP + stearate  (endoplasmic reticulum membrane)
   Genes: A0A1G4MIH6_LACFM

110. fatty-acid--CoA ligase (octadecenoate), ER membrane, EC 6.2.1.3
   coenzyme A + ATP + oleate -> oleoyl-CoA + AMP + diphosphate  (endoplasmic reticulum membrane)
   Genes: A0A1G4MIH6_LACFM

111. fatty-acid--CoA ligase (octadecenoate), ER membrane (reversible), EC 6.2.1.3
   oleoyl-CoA + AMP + diphosphate -> coenzyme A + ATP + oleate  (endoplasmic reticulum membrane)
   Genes: A0A1G4MIH6_LACFM

112. fatty-acid--CoA ligase (dodecanoate), lipid particle, EC 6.2.1.3
   coenzyme A + ATP + laurate -> diphosphate + AMP + lauroyl-CoA  (lipid particle)
   Genes: A0A1G4MIH6_LACFM

113. fatty-acid--CoA ligase (dodecanoate), lipid particle (reversible), EC 6.2.1.3
   diphosphate + AMP + lauroyl-CoA -> coenzyme A + ATP + laurate  (lipid particle)
   Genes: A0A1G4MIH6_LACFM

114. fatty-acid--CoA ligase (tetradecanoate), lipid particle, EC 6.2.1.3
   coenzyme A + ATP + myristate -> diphosphate + AMP + myristoyl-CoA  (lipid particle)
   Genes: A0A1G4MIH6_LACFM

115. fatty-acid--CoA ligase (tetradecanoate), lipid particle (reversible), EC 6.2.1.3
   diphosphate + AMP + myristoyl-CoA -> coenzyme A + ATP + myristate  (lipid particle)
   Genes: A0A1G4MIH6_LACFM

116. fatty-acid--CoA ligase (hexadecanoate), lipid particle, EC 6.2.1.3
   coenzyme A + ATP + palmitate -> diphosphate + AMP + palmitoyl-CoA  (lipid particle)
   Genes: A0A1G4MIH6_LACFM

117. fatty-acid--CoA ligase (hexadecanoate), lipid particle (reversible), EC 6.2.1.3
   diphosphate + AMP + palmitoyl-CoA -> coenzyme A + ATP + palmitate  (lipid particle)
   Genes: A0A1G4MIH6_LACFM

118. fatty-acid--CoA ligase (hexadecenoate), lipid particle, EC 6.2.1.3
   coenzyme A + ATP + palmitoleate -> diphosphate + AMP + palmitoleoyl-CoA(4-)  (lipid particle)
   Genes: A0A1G4MIH6_LACFM

119. fatty-acid--CoA ligase (hexadecenoate), lipid particle (reversible), EC 6.2.1.3
   diphosphate + AMP + palmitoleoyl-CoA(4-) -> coenzyme A + ATP + palmitoleate  (lipid particle)
   Genes: A0A1G4MIH6_LACFM

120. fatty-acid--CoA ligase (octadecanoate), lipid particle, EC 6.2.1.3
   coenzyme A + ATP + stearate -> diphosphate + AMP + stearoyl-CoA  (lipid particle)
   Genes: A0A1G4MIH6_LACFM

121. fatty-acid--CoA ligase (octadecanoate), lipid particle (reversible), EC 6.2.1.3
   diphosphate + AMP + stearoyl-CoA -> coenzyme A + ATP + stearate  (lipid particle)
   Genes: A0A1G4MIH6_LACFM

122. fatty-acid--CoA ligase (octadecenoate), lipid particle, EC 6.2.1.3
   coenzyme A + ATP + oleate -> diphosphate + AMP + oleoyl-CoA  (lipid particle)
   Genes: A0A1G4MIH6_LACFM

123. fatty-acid--CoA ligase (octadecenoate), lipid particle (reversible), EC 6.2.1.3
   diphosphate + AMP + oleoyl-CoA -> coenzyme A + ATP + oleate  (lipid particle)
   Genes: A0A1G4MIH6_LACFM

124. fatty-acid--CoA ligase (hexadecenoate), peroxisome, EC 6.2.1.3
   ATP + coenzyme A + palmitoleate -> AMP + diphosphate + palmitoleoyl-CoA(4-)  (peroxisome)
   Genes: A0A1G4MEW0_LACFM

125. fatty-acid--CoA ligase (hexadecenoate), peroxisome (reversible), EC 6.2.1.3
   AMP + diphosphate + palmitoleoyl-CoA(4-) -> ATP + coenzyme A + palmitoleate  (peroxisome)
   Genes: A0A1G4MEW0_LACFM

126. acyl-CoA oxidase (palmitoleoyl-CoA) (No1)
   oxygen [peroxisome] + palmitoleoyl-CoA(4-) [peroxisome] + 0.00017921 prot_A0A1G4MGK9 [cytoplasm] -> hydrogen peroxide [peroxisome] + trans-2,cis-9-hexadecadienoyl-CoA [peroxisome]
   Genes: A0A1G4MGK9_LACFM

127. fatty-acid--CoA ligase (octadecenoate), peroxisome, EC 6.2.1.3
   ATP + coenzyme A + oleate -> AMP + diphosphate + oleoyl-CoA  (peroxisome)
   Genes: A0A1G4MEW0_LACFM

128. fatty-acid--CoA ligase (octadecenoate), peroxisome (reversible), EC 6.2.1.3
   AMP + diphosphate + oleoyl-CoA -> ATP + coenzyme A + oleate  (peroxisome)
   Genes: A0A1G4MEW0_LACFM

129. acyl-CoA oxidase (oleoyl-CoA) (No1)
   oleoyl-CoA [peroxisome] + oxygen [peroxisome] + 0.00017921 prot_A0A1G4MGK9 [cytoplasm] -> hydrogen peroxide [peroxisome] + trans-2,cis-9-octadecadienoyl-CoA [peroxisome]
   Genes: A0A1G4MGK9_LACFM

130. fatty-acid--CoA ligase (arachidate), cell envelope, EC 6.2.1.3
   ATP + coenzyme A + arachidate -> AMP + diphosphate + icosanoyl-CoA  (cell envelope)
   Genes: A0A1G4MIH6_LACFM

131. fatty-acid--CoA ligase (arachidate), cell envelope (reversible), EC 6.2.1.3
   AMP + diphosphate + icosanoyl-CoA -> ATP + coenzyme A + arachidate  (cell envelope)
   Genes: A0A1G4MIH6_LACFM

132. fatty-acid--CoA ligase (behenate), cell envelope, EC 6.2.1.3
   ATP + coenzyme A + behenate -> AMP + diphosphate + docosanoyl-CoA  (cell envelope)
   Genes: A0A1G4MIH6_LACFM

133. fatty-acid--CoA ligase (behenate), cell envelope (reversible), EC 6.2.1.3
   AMP + diphosphate + docosanoyl-CoA -> ATP + coenzyme A + behenate  (cell envelope)
   Genes: A0A1G4MIH6_LACFM

134. fatty-acid--CoA ligase (lignoceric acid), cell envelope, EC 6.2.1.3
   ATP + coenzyme A + lignoceric acid -> AMP + diphosphate + tetracosanoyl-CoA  (cell envelope)
   Genes: A0A1G4MIH6_LACFM

135. fatty-acid--CoA ligase (lignoceric acid), cell envelope (reversible), EC 6.2.1.3
   AMP + diphosphate + tetracosanoyl-CoA -> ATP + coenzyme A + lignoceric acid  (cell envelope)
   Genes: A0A1G4MIH6_LACFM

136. fatty-acid--CoA ligase (cerotic acid), cell envelope, EC 6.2.1.3
   ATP + coenzyme A + cerotic acid -> AMP + diphosphate + hexacosanoyl-CoA  (cell envelope)
   Genes: A0A1G4MIH6_LACFM

137. fatty-acid--CoA ligase (cerotic acid), cell envelope (reversible), EC 6.2.1.3
   AMP + diphosphate + hexacosanoyl-CoA -> ATP + coenzyme A + cerotic acid  (cell envelope)
   Genes: A0A1G4MIH6_LACFM

Genes: A0A1G4ME44_LACFM, A0A1G4MJJ4_LACFM, A0A1G4MF63_LACFM, A0A1G4MBD6_LACFM, A0A1G4MBM3_LACFM, A0A1G4MI05_LACFM, A0A1G4MIB6_LACFM, A0A1G4M7Q9_LACFM, A0A1G4MC91_LACFM, A0A1G4MEW0_LACFM, A0A1G4MG15_LACFM, A0A1G4MG70_LACFM, A0A1G4MIH6_LACFM, A0A1G4M9W2_LACFM, A0A1G4MGK9_LACFM, A0A1G4M7H2_LACFM